Organism: Hypericibacter adhaerens. Proteins placed by automatic annotation (unreviewed entries).

Other members. Genes: efp (FRZ61_39600, A0A5J6N2S0)

Pathway: polypeptide chain elongation (protein biosynthesis) in Hypericibacter adhaerens.
